L-tryptophan biosynthesis in Georgenia soli

Class: Amino-acid biosynthesis. Proteins placed by automatic annotation (unreviewed entries).

Sub-pathway: L-tryptophan from chorismate
Step 1 of 5: anthranilate synthase (EC 4.1.3.27). Genes: trpE (ATJ97_0657, A0A2A9EIV4)
  chorismate + L-glutamine = anthranilate + pyruvate + L-glutamate + H(+) [RHEA:21732]
Step 2 of 5: anthranilate phosphoribosyltransferase (EC 2.4.2.18). Genes: trpD (ATJ97_0335, A0A2A9EH71)
  N-(5-phospho-beta-D-ribosyl)anthranilate + diphosphate = 5-phospho-alpha-D-ribose 1-diphosphate + anthranilate [RHEA:11768]
Step 4 of 5: indole-3-glycerol-phosphate synthase (EC 4.1.1.48). Genes: trpC (ATJ97_0653, A0A2A9EI34)
  1-(2-carboxyphenylamino)-1-deoxy-D-ribulose 5-phosphate + H(+) = (1S,2R)-1-C-(indol-3-yl)glycerol 3-phosphate + CO2 + H2O [RHEA:23476]
Step 5 of 5: tryptophan synthase (EC 4.2.1.20). Genes: trpB (ATJ97_0652, A0A2A9EIV5), trpA (ATJ97_0651, A0A2A9EIV8)
  (1S,2R)-1-C-(indol-3-yl)glycerol 3-phosphate + L-serine = D-glyceraldehyde 3-phosphate + L-tryptophan + H2O [RHEA:10532]
